A KEGG organism pathway
Organism: Thauera chlorobenzoica (Prokaryotes > Bacteria > Betaproteobacteria > Thauera)
The steps and any description are KEGG's general ones. This genome's genes are matched to them by orthology.

## Genes
- Tchl_2267: Single-stranded-DNA-specific exonuclease RecJ [K07462; EC 3.1.-.-]
- Tchl_1781: Single-stranded DNA-binding protein [K03111]
- Tchl_2406: DNA recombination and repair protein RecO [K03584]
- Tchl_0991: Recombination protein RecR [K06187]
- Tchl_1534: RecA protein [K03553]
- Tchl_1279: DNA polymerase I [K02335; EC 2.7.7.7]
- Tchl_1265: Holliday junction DNA helicase RuvA [K03550]
- Tchl_1264: Holliday junction DNA helicase RuvB [K03551; EC 5.6.2.4]
- Tchl_0450: crossover junction endodeoxyribonuclease RuvC [K01159; EC 3.1.21.10]
- Tchl_1127: RecG-like protein [K03655; EC 5.6.2.4]
- Tchl_1238: DNA-binding protein [K03655; EC 5.6.2.4]
- Tchl_0720: ATP-dependent DNA helicase RecG [K03655; EC 5.6.2.4]
- Tchl_0908: ATP-dependent DNA helicase [K03655; EC 5.6.2.4]
- Tchl_0816: hypothetical protein [K03655; EC 5.6.2.4]
- Tchl_0820: carbon storage regulator related protein [K03655; EC 5.6.2.4]
- Tchl_1887: Exodeoxyribonuclease V beta chain [K03582; EC 3.1.11.5]
- Tchl_1886: Exodeoxyribonuclease V gamma chain [K03583; EC 3.1.11.5]
- Tchl_1888: Exodeoxyribonuclease V alpha chain [K03581; EC 3.1.11.5]
- Tchl_2020: DNA polymerase III alpha subunit [K02337; EC 2.7.7.7]
- Tchl_0002: DNA polymerase III beta subunit [K02338; EC 2.7.7.7]
- Tchl_0989: DNA polymerase III subunits gamma and tau [K02343; EC 2.7.7.7]
- Tchl_2012: DNA polymerase III delta subunit [K02340; EC 2.7.7.7]
- Tchl_2345: DNA polymerase III delta prime subunit [K02341; EC 2.7.7.7]
- Tchl_0245: DNA polymerase III epsilon subunit [K02342; EC 2.7.7.7]
- Tchl_2803: DNA polymerase III epsilon subunit [K02342; EC 2.7.7.7]
- Tchl_2545: DNA polymerase III epsilon subunit [K02342; EC 2.7.7.7]
- Tchl_0353: DnaQ-like 3'-5' exonuclease domain superfamily protein [K02342; EC 2.7.7.7]
- Tchl_2622: Exonuclease [K02342; EC 2.7.7.7]
- Tchl_1945: DNA polymerase III chi subunit [K02339; EC 2.7.7.7]
- Tchl_3445: primosomal protein N' [K04066; EC 5.6.2.4]
- Tchl_0522: primosomal replication protein N [K02686]

Name of this pathway: Homologous recombination - Thauera chlorobenzoica
KEGG pathway tcl03440
Class: Genetic Information Processing > Replication and repair
